Organism: Halorubrum lipolyticum DSM 21995. Proteins placed by automatic annotation (unreviewed entries).

Sub-pathway: glycine from L-serine
Step 1 of 1: glycine hydroxymethyltransferase (EC 2.1.2.1). Genes: glyA (C469_13590, M0NK72)
  (6R)-5,10-methylene-5,6,7,8-tetrahydrofolate + glycine + H2O = (6S)-5,6,7,8-tetrahydrofolate + L-serine [RHEA:15481]

Pathway: glycine biosynthesis (amino-acid biosynthesis) in Halorubrum lipolyticum DSM 21995.
